# Vesicle trafficking > post-Golgi trafficking > target membrane fusion > membrane fusion complexes > Qc-type SNARE components > Bs14-group component

Organism: Triticum dicoccoides
Source: MapMan bin assignment (PLAZA 5.0)

Genes assigned to this bin (2):
- LOC119318574 (bet1-like SNARE 1-1)
- LOC119324827 (bet1-like SNARE 1-1)

Identifier: 22.3.5.1.4.4
Parent bin: Vesicle trafficking > post-Golgi trafficking > target membrane fusion > membrane fusion complexes > Qc-type SNARE components
